A KEGG organism pathway
Organism: Phocaeicola salanitronis (Prokaryotes > Bacteria > Bacteroidota > Phocaeicola)
Genes are placed on KEGG's reference pathway by orthology. The organism may not use every step.

## Reactions
  2-Oxo-3-hydroxy-4-phosphobutanoate <=> O-Phospho-4-hydroxy-L-threonine. O-Phospho-4-hydroxy-L-threonine + 2-Oxoglutarate <=> 2-Oxo-3-hydroxy-4-phosphobutanoate + L-Glutamate (R05085, EC 2.6.1.52). Catalysed by phosphoserine aminotransferase: Bacsa_0218.
  D-Ribose 5-phosphate + D-Glyceraldehyde 3-phosphate + L-Glutamine => Pyridoxal phosphate. D-Ribose 5-phosphate + D-Glyceraldehyde 3-phosphate + L-Glutamine <=> Pyridoxal phosphate + L-Glutamate + 3 H2O + Orthophosphate (R10089, EC 4.3.3.6). Catalysed by pyridoxal 5'-phosphate synthase pdxS subunit: Bacsa_2092; pyridoxal 5'-phosphate synthase pdxT subunit: Bacsa_2093.
  O-Phospho-4-hydroxy-L-threonine => 4-Hydroxy-L-threonine. O-Phospho-4-hydroxy-L-threonine + H2O <=> 4-Hydroxy-L-threonine + Orthophosphate (R05086, EC 4.2.3.1). Catalysed by threonine synthase: Bacsa_1378.
  Pyridoxal => Pyridoxal phosphate. ATP + Pyridoxal <=> ADP + Pyridoxal phosphate (R00174, EC 2.7.1.35). Catalysed by pyridoxine kinase: Bacsa_0724.
  Pyridoxine => Pyridoxine phosphate. ATP + Pyridoxine <=> ADP + Pyridoxine phosphate (R01909, EC 2.7.1.35). Catalysed by pyridoxine kinase: Bacsa_0724.
  Pyridoxamine => Pyridoxamine phosphate. ATP + Pyridoxamine <=> ADP + Pyridoxamine phosphate (R02493, EC 2.7.1.35). Catalysed by pyridoxine kinase: Bacsa_0724.

The pathway described above: Vitamin B6 metabolism - Phocaeicola salanitronis
KEGG pathway bsa00750
Class: Metabolism > Metabolism of cofactors and vitamins

## Modules complete in this genome
  Pyridoxal phosphate biosynthesis, R5P + glyceraldehyde-3P + glutamine => pyridoxal-P (M00916)
